EMBL GEMs Legionella moravica DSM 19234: Amino acids and related molecules
Organism: Legionella moravica DSM 19234
8 reactions and 4 genes.
The model file names no subsystems; reactions are grouped by the subsystem or pathway that their identifiers have in BiGG, VMH, KEGG or MetaCyc, so a group may be only a fragment of its pathway.

1. Dihydroxy acid dehydratase  2 3 dihydroxy 3 methylpentanoate (DHAD3)
   (R)-2,3-Dihydroxy-3-methylpentanoate -> H2O + R 2 Oxo 3 methylpentanoate  (cytosol)

2. Isoleucine dehydrogenase (ILEDHr), EC 1.4.1.20, 1.4.1.9
   H2O + L-Isoleucine + Nicotinamide adenine dinucleotide <-> H+ + Nicotinamide adenine dinucleotide - reduced + Ammonium + R 2 Oxo 3 methylpentanoate  (cytosol)
   Genes: WP_028384801.1

3. Histidinol phosphate transaminase (HSTPTr), EC 2.6.1.9
   L-Glutamate + 3-(Imidazol-4-yl)-2-oxopropyl phosphate -> 2-Oxoglutarate + H+ + L-Histidinol phosphate  (cytosol)
   Genes: WP_028385306.1

4. Methylmalonate semialdehyde dehydrogenase  acylating (MMSDHir)
   Coenzyme A + Nicotinamide adenine dinucleotide + S Methylmalonate semialdehyde -> CO2 + Nicotinamide adenine dinucleotide - reduced + Propanoyl-CoA  (cytosol)

5. L methionine R oxide reductase  trdrd (METSR_R1)
   Reduced thioredoxin + L methionine R oxide -> H2O + L-Methionine + Oxidized thioredoxin  (cytosol)
   Genes: WP_028385472.1

6. L methionine R oxide  H2O2 (METSR_R2)
   Hydrogen peroxide + L-Methionine -> H2O + L methionine R oxide  (cytosol)
   Genes: WP_028385472.1

7. L methionine S oxide reductase  H2O2 (METSR_S2)
   Hydrogen peroxide + L-Methionine -> H2O + L Methionine S oxide  (cytosol)
   Genes: WP_035922590.1

8. L methionine S oxide reductase  trdrd (METSR_S1), EC 1.8.4.13, 1.8.4.14
   Reduced thioredoxin + L Methionine S oxide -> H2O + L-Methionine + Oxidized thioredoxin  (cytosol)
   Genes: WP_035922590.1

Genes: WP_028385306.1, WP_028384801.1, WP_028385472.1, WP_035922590.1